Regulon: Medtr2g031870 targets
Species: Medicago truncatula
Database: PlantRegMap
Method: promoter scan with the factor's binding motif, no further support

Genes with the motif in their promoter (246):
Medtr0009s0040, Medtr0009s0240, Medtr0010s0360, Medtr0019s0080, Medtr0058s0140, Medtr0059s0060, Medtr0078s0010, Medtr0139s0020, Medtr0320s0040, Medtr0366s0010, Medtr0374s0040, Medtr0655s0020, Medtr0968s0020, Medtr1314s0010, Medtr1742s0010, Medtr1778s0010, Medtr1g013150, Medtr1g013400, Medtr1g014640, Medtr1g016280, Medtr1g026890, Medtr1g029280, Medtr1g030330, Medtr1g038270, Medtr1g038850,
Medtr1g041020, Medtr1g041245, Medtr1g041895, Medtr1g043350, Medtr1g045505, Medtr1g045890, Medtr1g047190, Medtr1g051520, Medtr1g059290, Medtr1g063020, Medtr1g063360, Medtr1g067170, Medtr1g067720, Medtr1g072690, Medtr1g074160, Medtr1g074280, Medtr1g083350, Medtr1g085250, Medtr1g086640, Medtr1g090817, Medtr1g094720, Medtr1g096750, Medtr1g097290, Medtr1g099140, Medtr1g100810,
Medtr1g101650, Medtr1g103530, Medtr1g107575, Medtr1g115210, Medtr1g442790, Medtr1g442840, Medtr2g010920, Medtr2g011160, Medtr2g018145, Medtr2g018360, Medtr2g019740, Medtr2g038655, Medtr2g047855, Medtr2g047858, Medtr2g055670, Medtr2g059200, Medtr2g065338, Medtr2g087295, Medtr2g087445, Medtr2g090435, Medtr2g090500, Medtr2g090505, Medtr2g101900, Medtr3g005670, Medtr3g006050,
Medtr3g008500, Medtr3g010860, Medtr3g010870, Medtr3g011355, Medtr3g021150, Medtr3g031520, Medtr3g035840, Medtr3g047940, Medtr3g048300, Medtr3g049870, Medtr3g054040, Medtr3g062313, Medtr3g062610, Medtr3g069400, Medtr3g071540, Medtr3g079840, Medtr3g089940, Medtr3g091200, Medtr3g094745, Medtr3g102110, Medtr3g105520, Medtr3g106215, Medtr3g108860, Medtr3g109330, Medtr3g114400,
Medtr3g117610, Medtr3g452070, Medtr3g464450, Medtr4g008320, Medtr4g011310, Medtr4g011440, Medtr4g023710, Medtr4g026600, Medtr4g030960, Medtr4g031845, Medtr4g032390, Medtr4g032790, Medtr4g036970, Medtr4g040170, Medtr4g053185, Medtr4g055310, Medtr4g057010, Medtr4g061340, Medtr4g065087, Medtr4g072110, Medtr4g072530, Medtr4g072540, Medtr4g072630, Medtr4g072640, Medtr4g078230,
Medtr4g081620, Medtr4g097360, Medtr4g104140, Medtr4g105690, Medtr4g107460, Medtr4g115530, Medtr4g117260, Medtr4g124060, Medtr4g125080, Medtr4g129580, Medtr5g007370, Medtr5g012110, Medtr5g012120, Medtr5g013690, Medtr5g014820, Medtr5g019330, Medtr5g024810, Medtr5g029310, Medtr5g032220, Medtr5g034980, Medtr5g036230, Medtr5g036370, Medtr5g041930, Medtr5g041940, Medtr5g043450,
Medtr5g048930, Medtr5g055060, Medtr5g059890, Medtr5g062340, Medtr5g071250, Medtr5g074550, Medtr5g080655, Medtr5g087660, Medtr5g087800, Medtr5g091760, Medtr5g091840, Medtr5g094580, Medtr5g096130, Medtr5g098280, Medtr5g098760, Medtr5g454250, Medtr6g022460, Medtr6g027070, Medtr6g033890, Medtr6g033910, Medtr6g037570, Medtr6g045050, Medtr6g046685, Medtr6g055980, Medtr6g078210,
Medtr6g085010, Medtr6g088150, Medtr6g090350, Medtr6g092010, Medtr6g453040, Medtr6g460630, Medtr7g016352, Medtr7g018130, Medtr7g021850, Medtr7g022590, Medtr7g035025, Medtr7g035370, Medtr7g047020, Medtr7g047030, Medtr7g047270, Medtr7g050355, Medtr7g051470, Medtr7g055807, Medtr7g059465, Medtr7g066830, Medtr7g067940, Medtr7g067950, Medtr7g073060, Medtr7g074730, Medtr7g076190,
Medtr7g085240, Medtr7g093730, Medtr7g094340, Medtr7g095000, Medtr7g098540, Medtr7g101190, Medtr7g101800, Medtr7g103190, Medtr7g104580, Medtr7g104890, Medtr7g105210, Medtr7g106740, Medtr7g108760, Medtr7g111490, Medtr7g113360, Medtr7g113970, Medtr7g115310, Medtr7g446470, Medtr8g006915, Medtr8g012340, Medtr8g012995, Medtr8g016660, Medtr8g018170, Medtr8g018300, Medtr8g020640,
Medtr8g027305, Medtr8g033430, Medtr8g037780, Medtr8g038125, Medtr8g058070, Medtr8g058470, Medtr8g070640, Medtr8g073920, Medtr8g074130, Medtr8g079475, Medtr8g083160, Medtr8g086490, Medtr8g088330, Medtr8g089980, Medtr8g096920, Medtr8g098290, Medtr8g103850, Medtr8g442290, Medtr8g464410, Medtr8g469210, Medtr8g469960
